ecMitoYeast_batch (mitoYeast-GEM): Mitophagy - yeast
Organism: Saccharomyces cerevisiae S288C
16 reactions and 1 gene.

reaction | equation | compartment | EC | gene rule | PMID
r_2860No1: PI 4-P 5-kinase (1-16:0, 2-16:1), nucleus (No1) | ATP [nucleus] + 1-phosphatidyl-1D-myo-inositol 4-phosphate (1-16:0, 2-16:1) [nucleus] + 0.00015525 holo_prot_P38994 [cytoplasm] -> ADP [nucleus] + H+ [nucleus] + 1-phosphatidyl-1D-myo-inositol 4,5-bisphosphate (1-16:0, 2-16:1) [nucleus] | several | - | MSS4 | -
r_2861No1: PI 4-P 5-kinase (1-16:1, 2-16:1), nucleus (No1) | ATP [nucleus] + 1-phosphatidyl-1D-myo-inositol 4-phosphate (1-16:1, 2-16:1) [nucleus] + 0.00015525 holo_prot_P38994 [cytoplasm] -> ADP [nucleus] + H+ [nucleus] + 1-phosphatidyl-1D-myo-inositol 4,5-bisphosphate (1-16:1, 2-16:1) [nucleus] | several | - | MSS4 | -
r_2862No1: PI 4-P 5-kinase (1-18:0, 2-16:1), nucleus (No1) | ATP [nucleus] + 1-phosphatidyl-1D-myo-inositol 4-phosphate (1-18:0, 2-16:1) [nucleus] + 0.00015525 holo_prot_P38994 [cytoplasm] -> ADP [nucleus] + H+ [nucleus] + 1-phosphatidyl-1D-myo-inositol 4,5-bisphosphate (1-18:0, 2-16:1) [nucleus] | several | - | MSS4 | -
r_2863No1: PI 4-P 5-kinase (1-18:1, 2-16:1), nucleus (No1) | ATP [nucleus] + 1-phosphatidyl-1D-myo-inositol 4-phosphate (1-18:1, 2-16:1) [nucleus] + 0.00015525 holo_prot_P38994 [cytoplasm] -> ADP [nucleus] + H+ [nucleus] + 1-phosphatidyl-1D-myo-inositol 4,5-bisphosphate (1-18:1, 2-16:1) [nucleus] | several | - | MSS4 | -
r_2864No1: PI 4-P 5-kinase (1-16:0, 2-18:1), nucleus (No1) | ATP [nucleus] + 1-phosphatidyl-1D-myo-inositol 4-phosphate (1-16:0, 2-18:1) [nucleus] + 0.00015525 holo_prot_P38994 [cytoplasm] -> ADP [nucleus] + H+ [nucleus] + 1-phosphatidyl-1D-myo-inositol 4,5-bisphosphate (1-16:0, 2-18:1) [nucleus] | several | - | MSS4 | -
r_2865No1: PI 4-P 5-kinase (1-16:1, 2-18:1), nucleus (No1) | ATP [nucleus] + 1-phosphatidyl-1D-myo-inositol 4-phosphate (1-16:1, 2-18:1) [nucleus] + 0.00015525 holo_prot_P38994 [cytoplasm] -> ADP [nucleus] + H+ [nucleus] + 1-phosphatidyl-1D-myo-inositol 4,5-bisphosphate (1-16:1, 2-18:1) [nucleus] | several | - | MSS4 | -
r_2866No1: PI 4-P 5-kinase (1-18:0, 2-18:1), nucleus (No1) | ATP [nucleus] + 1-phosphatidyl-1D-myo-inositol 4-phosphate (1-18:0, 2-18:1) [nucleus] + 0.00015525 holo_prot_P38994 [cytoplasm] -> ADP [nucleus] + H+ [nucleus] + 1-phosphatidyl-1D-myo-inositol 4,5-bisphosphate (1-18:0, 2-18:1) [nucleus] | several | - | MSS4 | -
r_2867No1: PI 4-P 5-kinase (1-18:1, 2-18:1), nucleus (No1) | ATP [nucleus] + 1-phosphatidyl-1D-myo-inositol 4-phosphate (1-18:1, 2-18:1) [nucleus] + 0.00015525 holo_prot_P38994 [cytoplasm] -> ADP [nucleus] + H+ [nucleus] + 1-phosphatidyl-1D-myo-inositol 4,5-bisphosphate (1-18:1, 2-18:1) [nucleus] | several | - | MSS4 | -
r_2868No1: PI 4-P 5-kinase (1-16:0, 2-16:1), cell envelope (No1) | ATP [cell envelope] + 1-phosphatidyl-1D-myo-inositol 4-phosphate (1-16:0, 2-16:1) [cell envelope] + 0.00015525 holo_prot_P38994 [cytoplasm] -> H+ [cell envelope] + ADP [cell envelope] + 1-phosphatidyl-1D-myo-inositol 4,5-bisphosphate (1-16:0, 2-16:1) [cell envelope] | several | - | MSS4 | -
r_2869No1: PI 4-P 5-kinase (1-16:1, 2-16:1), cell envelope (No1) | ATP [cell envelope] + 1-phosphatidyl-1D-myo-inositol 4-phosphate (1-16:1, 2-16:1) [cell envelope] + 0.00015525 holo_prot_P38994 [cytoplasm] -> H+ [cell envelope] + ADP [cell envelope] + 1-phosphatidyl-1D-myo-inositol 4,5-bisphosphate (1-16:1, 2-16:1) [cell envelope] | several | - | MSS4 | -
r_2870No1: PI 4-P 5-kinase (1-18:0, 2-16:1), cell envelope (No1) | ATP [cell envelope] + 1-phosphatidyl-1D-myo-inositol 4-phosphate (1-18:0, 2-16:1) [cell envelope] + 0.00015525 holo_prot_P38994 [cytoplasm] -> H+ [cell envelope] + ADP [cell envelope] + 1-phosphatidyl-1D-myo-inositol 4,5-bisphosphate (1-18:0, 2-16:1) [cell envelope] | several | - | MSS4 | -
r_2871No1: PI 4-P 5-kinase (1-18:1, 2-16:1), cell envelope (No1) | ATP [cell envelope] + 1-phosphatidyl-1D-myo-inositol 4-phosphate (1-18:1, 2-16:1) [cell envelope] + 0.00015525 holo_prot_P38994 [cytoplasm] -> H+ [cell envelope] + ADP [cell envelope] + 1-phosphatidyl-1D-myo-inositol 4,5-bisphosphate (1-18:1, 2-16:1) [cell envelope] | several | - | MSS4 | -
r_2872No1: PI 4-P 5-kinase (1-16:0, 2-18:1), cell envelope (No1) | ATP [cell envelope] + 1-phosphatidyl-1D-myo-inositol 4-phosphate (1-16:0, 2-18:1) [cell envelope] + 0.00015525 holo_prot_P38994 [cytoplasm] -> H+ [cell envelope] + ADP [cell envelope] + 1-phosphatidyl-1D-myo-inositol 4,5-bisphosphate (1-16:0, 2-18:1) [cell envelope] | several | - | MSS4 | -
r_2873No1: PI 4-P 5-kinase (1-16:1, 2-18:1), cell envelope (No1) | ATP [cell envelope] + 1-phosphatidyl-1D-myo-inositol 4-phosphate (1-16:1, 2-18:1) [cell envelope] + 0.00015525 holo_prot_P38994 [cytoplasm] -> H+ [cell envelope] + ADP [cell envelope] + 1-phosphatidyl-1D-myo-inositol 4,5-bisphosphate (1-16:1, 2-18:1) [cell envelope] | several | - | MSS4 | -
r_2874No1: PI 4-P 5-kinase (1-18:0, 2-18:1), cell envelope (No1) | ATP [cell envelope] + 1-phosphatidyl-1D-myo-inositol 4-phosphate (1-18:0, 2-18:1) [cell envelope] + 0.00015525 holo_prot_P38994 [cytoplasm] -> H+ [cell envelope] + ADP [cell envelope] + 1-phosphatidyl-1D-myo-inositol 4,5-bisphosphate (1-18:0, 2-18:1) [cell envelope] | several | - | MSS4 | -
r_2875No1: PI 4-P 5-kinase (1-18:1, 2-18:1), cell envelope (No1) | ATP [cell envelope] + 1-phosphatidyl-1D-myo-inositol 4-phosphate (1-18:1, 2-18:1) [cell envelope] + 0.00015525 holo_prot_P38994 [cytoplasm] -> H+ [cell envelope] + ADP [cell envelope] + 1-phosphatidyl-1D-myo-inositol 4,5-bisphosphate (1-18:1, 2-18:1) [cell envelope] | several | - | MSS4 | -